Formaldehyde degradation in Paraburkholderia xenovorans LB400

Class: One-carbon metabolism. Proteins placed by automatic annotation (unreviewed entries).

Sub-pathway: formate from formaldehyde (H(4)MPT route)
Step 3 of 5: methenyltetrahydromethanopterin cyclohydrolase (EC 3.5.4.27). Genes: mch (Bxe_B2433, Q13QT1)
  5,10-methenyl-5,6,7,8-tetrahydromethanopterin + H2O = N(5)-formyl-5,6,7,8-tetrahydromethanopterin + H(+) [RHEA:19053]
Step 4 of 5: formylmethanofuran--tetrahydromethanopterin N-formyltransferase (EC 2.3.1.101). Genes: fhcD (Bxe_B2463, Q13QW1)
  N-formylmethanofuran + 5,6,7,8-tetrahydromethanopterin + H(+) = N(5)-formyl-5,6,7,8-tetrahydromethanopterin + methanofuran [RHEA:18061]
